Phospholipid metabolism in Bifidobacterium catulorum

Class: Lipid metabolism. Proteins placed by automatic annotation (unreviewed entries).

Other members. Genes: DF200_07930 (A0A2U2MRD0), pgsA (DF200_02085, A0A2U2MU66)
